A KEGG organism pathway
Organism: Thiothrix lacustris (Prokaryotes > Bacteria > other Gammaproteobacteria > Thiothrix)
Projected from a reference pathway through KEGG orthologs, so not all of it need apply to this organism.

[Reaction sequence 1]
1. Sulfate <=> Adenylyl sulfate. ATP + Sulfate <=> Diphosphate + Adenylyl sulfate (R00529, EC 2.7.7.4). Catalysed by sulfate adenylyltransferase subunit 1: cysN (RCF98_07385); sulfate adenylyltransferase subunit 2: cysD (RCF98_07380); sulfate adenylyltransferase: RCF98_06995, sat (RCF98_10680).
2. Adenylyl sulfate <=> Sulfite. AMP + Sulfite + FAD <=> Adenylyl sulfate + FADH2 (R08553, EC 1.8.99.2). Catalysed by adenylylsulfate reductase, subunit A: aprA (RCF98_10690); adenylylsulfate reductase, subunit B: aprB (RCF98_10685).
3. Sulfite <=> Protein-trisulfide. Protein-trisulfide + NAD+ + 3 H2O <=> Protein dithiol + Sulfite + NADH + H+ (R00861, EC 1.8.1.22). Catalysed by dissimilatory sulfite reductase alpha subunit: dsrA (RCF98_13395); dissimilatory sulfite reductase beta subunit: dsrB (RCF98_13400); dissimilatory sulfite reductase flavoprotein subunit: RCF98_13435.
4. Protein-trisulfide <=> Hydrogen sulfide. Hydrogen sulfide + Protein dithiol + 2 p-Benzoquinone <=> Protein-trisulfide + 2 Hydroquinone (R13227, EC 1.8.5.10). Catalysed by [DsrC]-trisulfide reductase subunit M: RCF98_13425; [DsrC]-trisulfide reductase subunit K: RCF98_13430; [DsrC]-trisulfide reductase subunit J: RCF98_13440; [DsrC]-trisulfide reductase subunit O: RCF98_13445; [DsrC]-trisulfide reductase subunit P: nrfD (RCF98_13450).

[Reaction sequence 2 (genes listed for only part of it)]
1. Sulfate <=> Adenylyl sulfate. Reaction R00529 (cysN, cysD, RCF98_06995, sat), as in step 1 of reaction sequence 1.
2. Adenylyl sulfate => 3'-Phosphoadenylyl sulfate. Reaction R00509. No gene is listed for this step.
3. 3'-Phosphoadenylyl sulfate => Sulfite. Thioredoxin + 3'-Phosphoadenylyl sulfate <=> Thioredoxin disulfide + Sulfite + Adenosine 3',5'-bisphosphate (R02021, EC 1.8.4.8). Catalysed by phosphoadenosine phosphosulfate reductase: RCF98_07365.
4. Sulfite <=> Hydrogen sulfide. Hydrogen sulfide + 3 NADP+ + 3 H2O <=> Sulfite + 3 NADPH + 3 H+ (R00858, EC 1.8.1.2). Catalysed by sulfite reductase (NADPH) flavoprotein alpha-component: RCF98_07355; sulfite reductase (NADPH) hemoprotein beta-component: RCF98_07370.

[Reaction sequence 3 (genes listed for only part of it)]
1. S,S-Dimethyl-beta-propiothetin => 3-(Methylthio)propanoate. Reaction R10333. No gene is listed for this step.
2. 3-(Methylthio)propanoate => 3-(Methylthio)propanoyl-CoA. ATP + 3-(Methylthio)propanoate + CoA <=> AMP + Diphosphate + 3-(Methylthio)propanoyl-CoA (R10820, EC 6.2.1.44). Catalysed by 3-(methylthio)propionyl---CoA ligase: RCF98_05365, RCF98_05410.
3. 3-(Methylthio)propanoyl-CoA => 3-(Methylthio)acryloyl-CoA. 3-(Methylthio)propanoyl-CoA + Acceptor <=> 3-(Methylthio)acryloyl-CoA + Reduced acceptor (R11130, EC 1.3.99.41). Catalysed by 3-(methylsulfanyl)propanoyl-CoA dehydrogenase: RCF98_05395.
4. 3-(Methylthio)acryloyl-CoA => Methanethiol + Acetaldehyde. Reaction R10936. No gene is listed for this step.

[Further reactions]
L-Serine => O-Acetyl-L-serine. L-Serine + Acetyl-CoA <=> O-Acetyl-L-serine + CoA (R00586, EC 2.3.1.30). Catalysed by serine O-acetyltransferase: cysE (RCF98_04215).
Thiosulfate => Sulfate. Thiosulfate + 5 H2O + 8 Ferricytochrome c <=> 2 Sulfate + 8 Ferrocytochrome c + 10 H+ (R10151). Catalysed by L-cysteine S-thiosulfotransferase: soxA (RCF98_10535), soxA (RCF98_13350); L-cysteine S-thiosulfotransferase: soxX (RCF98_10520), soxX (RCF98_13345); S-sulfosulfanyl-L-cysteine sulfohydrolase: soxB (RCF98_10580); sulfur-oxidizing protein SoxY: soxY (RCF98_10525), soxY (RCF98_10540); sulfur-oxidizing protein SoxZ: soxZ (RCF98_10530), soxZ (RCF98_10545).
Hydrogen sulfide => Sulfur. Hydrogen sulfide + 2 Ferricytochrome c <=> Sulfur + 2 Ferrocytochrome c + 2 H+ (R09499, EC 1.8.2.3). Catalysed by sulfide dehydrogenase [flavocytochrome c] flavoprotein chain: RCF98_11875, RCF98_16700; cytochrome subunit of sulfide dehydrogenase: RCF98_11870, RCF98_16695.
3'-Phosphoadenylyl sulfate => Adenylyl sulfate. 3'-Phosphoadenylyl sulfate + H2O <=> Adenylyl sulfate + Orthophosphate (R00508, EC 3.1.3.7). Catalysed by 3'(2'), 5'-bisphosphate nucleotidase: cysQ (RCF98_07115).
O-Succinyl-L-homoserine + Hydrogen sulfide => Succinate + L-Homocysteine. O-Succinyl-L-homoserine + Hydrogen sulfide <=> L-Homocysteine + Succinate (R01288, EC 2.5.1.-). Catalysed by O-succinylhomoserine sulfhydrylase: RCF98_04855.
Hydrogen sulfide => Polysulfide. n Hydrogen sulfide + n Quinone <=> Polysulfide + n Hydroquinone (R10152, EC 1.8.5.4). Catalysed by sulfide:quinone oxidoreductase: RCF98_02970, RCF98_12020, RCF98_17030.
Sulfite => Sulfate. Sulfite + Quinone + H2O <=> Sulfate + Hydroquinone (R11487, EC 1.8.5.6). Catalysed by sulfite dehydrogenase (quinone) subunit SoeA: RCF98_09055; sulfite dehydrogenase (quinone) subunit SoeB: RCF98_09060; sulfite dehydrogenase (quinone) subunit SoeC: RCF98_09065.
Thiosulfate <=> Hydrogen sulfide + Sulfite. Thiosulfate + Menaquinol <=> Sulfite + Hydrogen sulfide + Menaquinone (R10149, EC 1.8.5.5). Catalysed by thiosulfate reductase / polysulfide reductase chain A: RCF98_16650.
L-Homoserine => O-Succinyl-L-homoserine. Succinyl-CoA + L-Homoserine <=> CoA + O-Succinyl-L-homoserine (R01777, EC 2.3.1.46). Catalysed by homoserine O-succinyltransferase/O-acetyltransferase: RCF98_00850.
Trithionate + HO- + NAD+ + 2 H2O <=> 3 HSO3- + NADH + H+ (R00295, EC 1.8.1.22). Catalysed by dissimilatory sulfite reductase alpha subunit: dsrA; dissimilatory sulfite reductase beta subunit: dsrB; dissimilatory sulfite reductase flavoprotein subunit: RCF98_13435.

This pathway is Sulfur metabolism - Thiothrix lacustris.
KEGG pathway tlc00920
Class: Metabolism > Energy metabolism

[Modules complete in this genome]
Sulfur oxidation, SOX system, thiosulfate => sulfate (M00595)
Dissimilatory sulfate reduction, sulfate => H2S (M00596)
Sulfide oxidation, sulfide => sulfur (M00985)
